AGORA2 Propionibacterium propionicum F0230a: Glycine, serine, alanine, and threonine metabolism
Organism: Propionibacterium propionicum F0230a
18 reactions and 23 genes.
Reactions are grouped by the subsystem they have in other AGORA2 strains.

1. aspartate kinase, irreversible
   L-aspartate + ATP -> 4-Phospho-L-aspartate + ADP  (cytoplasm)
   Genes: 767029.3.2784.peg

2. aspartate-semialdehyde dehydrogenase, EC 1.2.1.11
   L-Aspartate 4-semialdehyde + NADP+ + phosphate <-> 4-Phospho-L-aspartate + H+ + NADPH  (cytoplasm)
   Genes: 767029.3.417_2.peg

3. choline dehydrogenase, EC 1.1.1.-, 1.1.1.1
   Choline + NAD+ -> betaine aldehyde + H+ + NADH  (cytoplasm)
   Genes: g.27741.CDS.2035 or g.27741.CDS.865 or g.27741.CDS.1839

4. homoserine dehydrogenase (NADH), EC 1.1.1.3
   L-homoserine + NAD+ <-> L-Aspartate 4-semialdehyde + H+ + NADH  (cytoplasm)
   Genes: 767029.3.1366.peg

5. homoserine dehydrogenase (NADPH), EC 1.1.1.3
   L-homoserine + NADP+ <-> L-Aspartate 4-semialdehyde + H+ + NADPH  (cytoplasm)
   Genes: 767029.3.1366.peg

6. homoserine kinase, EC 2.7.1.39
   ATP + L-homoserine -> ADP + H+ + O-phosphonato-L-homoserine(2-)  (cytoplasm)
   Genes: 767029.3.1367_6.peg

7. Threonine Synthase, EC 4.2.3.1
   H2O + O-phosphonato-L-homoserine(2-) -> phosphate + L-threonine  (cytoplasm)
   Genes: 767029.3.2718.peg

8. L-threonine dehydrogenase, EC 1.1.1.103
   NAD+ + L-threonine -> L-2-amino-3-oxobutanoic acid + H+ + NADH  (cytoplasm)
   Genes: 767029.3.966.peg

9. glycine C-acetyltransferase, EC 2.3.1.29
   Acetyl-CoA + Glycine <-> L-2-amino-3-oxobutanoic acid + CoA  (cytoplasm)
   Genes: 767029.3.965_4.peg

10. L-Threonine Deaminase, EC 4.3.1.19
   L-threonine -> 2-Oxobutanoate + Ammonium  (cytoplasm)
   Genes: 767029.3.2601_3.peg

11. 3-Phospho-D-glycerateNAD+ 2-oxidoreductase, EC 1.1.1.95
   3-Phospho-D-glycerate + NAD+ <-> 3-phosphonatooxypyruvate(3-) + H+ + NADH  (cytoplasm)
   Genes: 767029.3.1353.peg or 767029.3.50.peg

12. Phosphoserine Transaminase, EC 2.6.1.52
   3-phosphonatooxypyruvate(3-) + L-glutamate -> 2-Oxoglutarate + O-Phospho-L-serine  (cytoplasm)
   Genes: 767029.3.724_2.peg

13. Phosphoserine Phosphatase (L-Serine), EC 3.1.3.3
   H2O + O-Phospho-L-serine -> phosphate + L-serine  (cytoplasm)
   Genes: 767029.3.1613_4.peg or 767029.3.2454_4.peg

14. Glycine Hydroxymethyltransferase, Reversible, EC 2.1.2.1
   L-serine + 5,6,7,8-Tetrahydrofolate <-> Glycine + H2O + 5,10-Methylenetetrahydrofolate  (cytoplasm)
   Genes: 767029.3.675.peg

15. glycine-cleavage complex, EC 1.4.4.2
   Glycine + H+ + Lipoylprotein -> S-Aminomethyldihydrolipoylprotein + CO2  (cytoplasm)
   Genes: g.27741.CDS.1710

16. glycine cleavage complex, EC 2.1.2.10
   S-Aminomethyldihydrolipoylprotein + 5,6,7,8-Tetrahydrofolate -> Dihydrolipolprotein + 5,10-Methylenetetrahydrofolate + Ammonium  (cytoplasm)
   Genes: (g.27741.CDS.1003 and g.27741.CDS.1787) or g.27741.CDS.2677

17. glycine-cleavage complex, EC 1.8.1.4
   Dihydrolipolprotein + NAD+ -> H+ + Lipoylprotein + NADH  (cytoplasm)
   Genes: g.27741.CDS.1421 or (g.27741.CDS.1710 and g.27741.CDS.1787) or (unknown gene and g.27741.CDS.1787 and unknown gene)

18. d_Serine deaminase, EC 4.3.1.18
   D-serine -> Ammonium + Pyruvate  (cytoplasm)
   Genes: g.27741.CDS.767